Prephenate biosynthesis in Syntrophotalea acetylenivorans

Class: Metabolic intermediate biosynthesis. Proteins placed by automatic annotation (unreviewed entries).

Sub-pathway: prephenate from chorismate
Step 1 of 1: chorismate mutase (EC 5.4.99.5); prephenate dehydratase (EC 4.2.1.51). Genes: A7E78_04285 (A0A1L3GMF7)
  chorismate = prephenate [RHEA:13897]
  prephenate + H(+) = 3-phenylpyruvate + CO2 + H2O [RHEA:21648]
